Organism: Rattus norvegicus (translated from human by orthology)

Regulation collected from pathway and interaction resources:
E2f4 regulates transcription of [this gene product] [HTRIdb; PMID 17531812]

Target: A6HLY9
Identifier: A6HLY9